Target: PCDH7
Organism: Homo sapiens
Evidence: text mining, prediction, high-throughput screens or automatic expansion of pathway diagrams; not curated as such by hand
Identifier: O60245
Protein name: Protocadherin-7

Text-mined or predicted regulation:
GSK3B (Glycogen synthase kinase-3 beta) acts on PCDH7 [NetworKIN; PMID 17570479]
MAPK14 (Mitogen-activated protein kinase 14) acts on PCDH7 [NetworKIN; PMID 17570479]
Transcription factors without a cited paper, each regulates transcription of PCDH7: BMAL1, CXXC4, ELF3, FOSL1, GATA6, HNF1B, IRF1, KLF3, KLF6, LHX2, NME2, ONECUT1, OTX2, TCF7L2 [ReMap, DoRothEA confidence D]; CEBPA, E2F1, EGR1, ESR1, FOS, FOXA1, GATA2, GATA3, MITF, SOX2, STAT1, TFAP2C, TP53, ZNF263 [PAZAR, DoRothEA confidence D]; CTBP2 [ENCODE-proximal]; CTCF [ENCODE-proximal, PAZAR, DoRothEA confidence D]
Phosphorylation at Ser512 by GSK3B [KEA; PMID 17570479]; MAPK14 [KEA; PMID 17570479]